One subsystem of 157792.3 (emmamglass/ProbioticsAndWomensHealth), a genome-scale metabolic model of Halopseudomonas xiamenensis: 3 reactions and 1 gene.
The model file names no subsystems; reactions are grouped by the subsystem or pathway that their identifiers have in BiGG, VMH, KEGG or MetaCyc, so a group may be only a fragment of its pathway.

1. (-)-Limonene,NADPH:oxygen oxidoreductase (6-hydroxylating), EC 1.14.13.48
   NADPH + O2 + H+ + Limonene -> (-)-trans-Carveol + H2O + NADP  (cytosol)
   Genes: ag:AAC25032

2. Carveol Dehydrogenase, EC 1.1.1.243
   NADP + (-)-trans-Carveol <-> Carvol + NADPH + H+  (cytosol)
   Genes: ag:AAC25032

3. (-)-Limonene,NADPH:oxygen oxidoreductase (7-hydroxylating), EC 1.14.13.49
   NADPH + O2 + H+ + Limonene -> Perillyl alcohol + H2O + NADP  (cytosol)
   Genes: ag:AAC25032

Subsystem: Monoterpenoid biosynthesis